Organism: Natronorubrum tibetense GA33. Proteins placed by automatic annotation (unreviewed entries).

Sub-pathway: L-ornithine and urea from L-arginine
Step 1 of 1: arginase (EC 3.5.3.1). Genes: C496_03168 (L9WAP2)
  L-arginine + H2O = urea + L-ornithine [RHEA:20569]

Pathway: urea cycle (nitrogen metabolism) in Natronorubrum tibetense GA33.
